EMBL GEMs Spirosoma radiotolerans DG5A, a genome-scale metabolic model of Spirosoma radiotolerans DG5A: subsystems with one or two reactions
The model file names no subsystems; reactions are grouped by the subsystem or pathway that their identifiers have in BiGG, VMH, KEGG or MetaCyc, so a group may be only a fragment of its pathway.

Ubiquinone and other terpenoid-quinone biosynthesis
1. 2 succinyl 6 hydroxy 2 4 cyclohexadiene 1 carboxylate synthase (2S6HCCi), EC 2.2.1.9, 2.5.1.64, 4.1.1.71
   2-Oxoglutarate + H+ + Isochorismate => 2-Succinyl-6-hydroxy-2,4-cyclohexadiene-1-carboxylate + CO2 + Pyruvate  (cytosol)
   Genes: WP_046574073.1

Urea cycle and metabolism of amino groups
1. 4-Aminobutyraldehyde:NAD+ oxidoreductase (4ABUTD), EC 1.2.1.3
   4-Aminobutanal + H2O + NADP+ => 4-Aminobutanoate + 2 H+ + NADPH  (cytosol)
   Genes: WP_046574208.1

Fatty Acid Degradation
1. Acyl-CoA dehydrogenase (butanoyl-CoA) (ACOAD1), EC 1.3.99.2
   Crotonoyl-CoA + H+ + NADH => Butanoyl-CoA + NAD+  (cytosol)
   Genes: WP_046576073.1 or WP_046578517.1 or WP_046578719.1
2. Acyl-CoA dehydrogenase (hexanoyl-CoA) (ACOAD2), EC 1.3.1.44
   H+ + Trans-Hex-2-enoyl-CoA + NADH => Hexanoyl-CoA (n-C6:0CoA) + NAD+  (cytosol)
   Genes: WP_046576073.1 or WP_046578517.1

Nucleotides
1. Adenylate kinase (d form) (ADKd)
   DAMP + DATP <=> 2 DADP  (cytosol)
   Genes: WP_046578742.1
2. Sulfate adenylyltransferase (SADT), EC 2.7.7.4
   ATP + H+ + Sulfate => Adenosine 5'-phosphosulfate + Diphosphate  (cytosol)
   Genes: WP_046573837.1 and WP_046573838.1

Purine synthesis
1. Adenosine kinase (ADNK3)
   Adenosine + GTP => AMP + GDP + H+  (cytosol)
   Genes: WP_046575003.1
2. Adenosine kinase (ADNK4)
   Adenosine + DGTP => AMP + DGDP + H+  (cytosol)
   Genes: WP_046575003.1

Transport of unknown mechanism
1. Acetamide transport, extracellular (ADtr)
   Acetamide [extracellular space] <=> Acetamide [cytosol]

IMP Biosynthesis
1. Phosphoribosylaminoimidazole carboxylase (AIRCr), EC 4.1.1.21
   5-amino-1-(5-phospho-D-ribosyl)imidazole + CO2 <=> 5-amino-1-(5-phospho-D-ribosyl)imidazole-4-carboxylate + H+  (cytosol)
   Genes: WP_046577057.1 and WP_082111546.1

Glycerolipid metabolism
1. Alcohol dehydrogenase  glycerol  NADP (ALCD19y), EC 1.1.1.72
   D-Glyceraldehyde + H+ + NADPH => Glycerol + NADP+  (cytosol)
   Genes: WP_046375715.1 or WP_046576863.1
2. D-Glyceraldehyde dehydrogenase (GLYALDDr), EC 1.2.1.3
   D-Glyceraldehyde + H2O + NAD+ => (R)-Glycerate + 2 H+ + NADH  (cytosol)
   Genes: WP_046573864.1 or WP_046574208.1

Redox Metabolism
1. Peroxidase (multiple substrates) (PRDX), EC 1.11.1.7
   Hydrogen peroxide + Methanol => Formaldehyde + 2 H2O  (cytosol)
   Genes: WP_046578584.1
2. Aldehyde dehydrogenase  formaldehyde  NAD (ALDD1), EC 1.2.1.46
   Formaldehyde + H2O + NAD+ => Formate + 2 H+ + NADH  (cytosol)
   Genes: WP_046375130.1 or WP_046573864.1

Ubiquinone Biosynthesis
1. S-adenosylmethione:2-demthylmenaquinone methyltransferase (menaquinone 8) (AMMQT8)
   2-Demethylmenaquinone 8 + S-Adenosyl-L-methionine + H+ => S-Adenosyl-L-homocysteine + Menaquinol 8  (cytosol)
   Genes: WP_046573579.1

Starch metabolism
1. Amylose hydrolysis by alpha-1,4-amylase (AMYLe)
   199 H2O + Amylose (n=300 repeat units, alpha-1,4-glc) => 100 D-Glucose + 100 Maltose  (extracellular space)
   Genes: WP_046376010.1

Phenylalanine, tyrosine and tryptophan biosynthesis
1. Anthranilate synthase 2 (ANS2), EC 4.1.3.27
   Chorismate + Ammonium => Anthranilate + H+ + H2O + Pyruvate  (cytosol)
   Genes: WP_046578464.1 and WP_046578466.1

Glycine, serine and threonine metabolism
1. Betaine-aldehyde dehydrogenase (BETALDHx), EC 1.2.1.8
   Betaine aldehyde + H2O + NAD+ => Glycine betaine + 2 H+ + NADH  (cytosol)
   Genes: WP_046575689.1
2. Glycine-cleavage complex (GCCa), EC 1.4.4.2
   Glycine + H+ + Lipoylprotein => CO2 + S Aminomethyldihydrolipoylprotein  (cytosol)

Alternate Carbon and Nitrogen source, Amines and Polyamines Metabolism
1. Betaine-aldehyde dehydrogenase (BETALDHy), EC 1.2.1.8
   Betaine aldehyde + H2O + NADP+ => Glycine betaine + 2 H+ + NADPH  (cytosol)
   Genes: WP_046575689.1
2. CHOLINE-SULFATASE-RXN (CHOLSH), EC 3.1.6.6
   H2O + Choline sulfate => Choline + H+ + Sulfate  (cytosol)
   Genes: WP_046376028.1

Other function
1. Choline dehydrogenase  FAD dependent (CHOLD2), EC 1.1.99.1
   Choline + FAD => Betaine aldehyde + FADH2  (cytosol)
   Genes: WP_046574671.1

Transport, ABC system
1. Choline sulfate ABC transporter (CHOLSabc)
   ATP [cytosol] + H2O [cytosol] + Choline sulfate [periplasm] => ADP [cytosol] + H+ [cytosol] + Phosphate [cytosol] + Choline sulfate [cytosol]

UTP/CTP de novo Synthesis
1. DHORD3, EC 1.3.3.1
   (S)-Dihydroorotate + Menaquinone 6 <=> Orotate + Menaquinol 6  (cytosol)
   Genes: WP_046577711.1

Riboflavin metabolism
1. GTP cyclohydrolase II (GTPCII)
   GTP + 3 H2O => Formate + 2 H+ + Diphosphate + 2 5 Diamino 6 hydroxy 4 5 phosphoribosylamino pyrimidine  (cytosol)
   Genes: WP_046576616.1
2. Diaminohydroxyphosphoribosylaminopyrimidine deaminase (DHPPDA)
   H+ + H2O + 2 5 Diamino 6 hydroxy 4 5 phosphoribosylamino pyrimidine => 5-Amino-6-(5'-phosphoribosylamino)uracil + Ammonium  (cytosol)
   Genes: WP_046574925.1

Tetrahydrobiopterin
1. 6,7-dihydropteridine reductase (DHPR), EC 1.5.1.34
   H+ + NADH + 6,7-Dihydrobiopterin => NAD+ + Tetrahydrobiopterin  (cytosol)
   Genes: WP_046375515.1

Terpenoid backbone biosynthesis
1. 1-hydroxy-2-methyl-2-(E)-butenyl 4-diphosphate reductase (dmpp) (DMPPS_syn), EC 1.17.1.2
   H+ + 1-hydroxy-2-methyl-2-(E)-butenyl 4-diphosphate + NADPH => Dimethylallyl diphosphate + H2O + NADP+  (cytosol)
   Genes: WP_046376436.1
2. 1-hydroxy-2-methyl-2-(E)-butenyl 4-diphosphate reductase (ipdp) (IPDPS_syn), EC 1.17.1.2
   H+ + 1-hydroxy-2-methyl-2-(E)-butenyl 4-diphosphate + NADPH => H2O + Isopentenyl diphosphate + NADP+  (cytosol)
   Genes: WP_046376436.1

Polyprenyl Metabolism
1. Decaprenyl synthase (DPPS), EC 2.5.1.91
   Farnesyl diphosphate + 7 Isopentenyl diphosphate => 7 Diphosphate + All trans Decaprenyl diphosphate  (cytosol)
   Genes: WP_046577387.1
2. Undecaprenyl-diphosphate synthase (UDPDPS)
   Isopentenyl diphosphate + All trans Decaprenyl diphosphate => Diphosphate + Undecaprenyl diphosphate  (cytosol)
   Genes: WP_046577387.1

Pyrimidine catabolism
1. Dihydrouracil dehydrogenase (NADP) (DURAD), EC 1.3.1.2
   5,6-dihydrouracil + NADP+ <=> H+ + NADPH + Uracil  (cytosol)
   Genes: WP_046574024.1

Cellulose Metabolism
1. Endoglucanase (beta-1,4 glc) (extracellular) (EGLUCe)
   124 H2O + Celluose (n=500 repeating units, beta-1,4 glc) => 125 Cellulose (n=4 repeating units)  (extracellular space)
   Genes: WP_046573434.1

Fatty acid activation
1. Fatty acid  CoA ligase  hexadecanoate (FACOAL160), EC 6.2.1.3
   ATP + CoA + Hexadecanoate (n-C16:0) => AMP + Palmitoyl-CoA (n-C16:0CoA) + Diphosphate  (cytosol)
   Genes: WP_046573731.1

Methane metabolism
1. Formate dehydrogenase (FDH), EC 1.2.1.2
   Formate + NAD+ => CO2 + NADH  (cytosol)
   Genes: WP_046376392.1 and WP_046574695.1

Photosynthesis
1. Ferredoxin---NADP+ reductase (FNOR), EC 1.18.1.2
   H+ + NADP+ + 2 Reduced ferredoxin <=> NADPH + 2 Oxidized ferredoxin  (cytosol)
2. Mehler reaction (MEHLER), EC 1.6.3.2
   H+ + NADPH + 0.5 O2 => H2O + NADP+  (cytosol)
   Genes: WP_046578009.1

Glycolysis
1. GADktpp, EC 1.1.99.3
   FAD [cytosol] + D-Gluconate [periplasm] <=> FADH2 [cytosol] + 2-Dehydro-D-gluconate [periplasm]
   Genes: WP_046376206.1 and WP_046574051.1

One carbon pool by folate
1. Glycine cleavage complex (GCCb), EC 2.1.2.10
   5,6,7,8-Tetrahydrofolate + S Aminomethyldihydrolipoylprotein => 5,10-Methylenetetrahydrofolate + Ammonium + Dihydrolipolprotein  (cytosol)
   Genes: WP_046577361.1 or (WP_046375716.1 and WP_046577361.1)

Membrane Metabolism
1. GGLUCT2
   5 L Glutamyl L alanine => L-Alanine + 5-Oxoproline  (cytosol)

Glyoxylate and dicarboxylate metabolism
1. Glycine oxidase (GLYO1), EC 1.4.3.19, 1.4.3.3
   Glycine + H2O + O2 => Glyoxylate + Hydrogen peroxide + Ammonium  (cytosol)
   Genes: WP_046576118.1
2. Glyoxylate oxidase (GLXO1)
   Glyoxylate + H2O + NAD+ => 2 H+ + NADH + Oxalate  (cytosol)
   Genes: WP_046573864.1 or WP_046574208.1

Glyoxylate Metabolism
1. Glycerate kinase (GLYCK), EC 2.7.1.31
   ATP + (R)-Glycerate => 3-Phospho-D-glycerate + ADP + H+  (cytosol)
   Genes: WP_052731267.1

Glycogen Metabolism
1. Glycogen hydrolysis by samylases (GLYCOe)
   1124 H2O + Glycogen (n=1500 repeat units) (glc alpha 1,4/6 glc) => 750 D-Glucose + 375 Maltose  (extracellular space)
   Genes: WP_046376010.1

Glutathione metabolism
1. Glutathione peridoxase (GTHPi), EC 1.11.1.9
   2 Reduced glutathione + Hydrogen peroxide => Oxidized glutathione + 2 H2O  (cytosol)
   Genes: WP_046375751.1
2. 5-Oxoproline amidohydrolase (ATP-hydrolysing) (ir) (OPAH), EC 3.5.2.9
   ATP + 2 H2O + 5-Oxoproline => ADP + L-Glutamate + H+ + Phosphate  (cytosol)
   Genes: WP_046575894.1

ICIT transport
1. Isocitrate transport inout via proton symport (ICITt2)
   H+ [extracellular space] + Isocitrate [extracellular space] <=> H+ [cytosol] + Isocitrate [cytosol]
   Genes: WP_046375432.1

Fatty acid elongation
1. B-ketoacyl synthetase (palmitate, n-C16:0) (KAS8), EC 2.3.1.85
   Acetyl-CoA + 20 H+ + 7 Malonyl-CoA + 14 NADPH => 7 CO2 + 8 CoA + 6 H2O + Hexadecanoate (n-C16:0) + 14 NADP+  (cytosol)
   Genes: WP_046578231.1 and WP_046578680.1

Respiratory chain
1. LDH D1 (LDH_D1)
   D-Lactate + Menaquinone 6 => Pyruvate + Menaquinol 6  (cytosol)
   Genes: WP_046578831.1

Laminarine Metabolism
1. Laminarinase (extracellular) (LMNe)
   14 H2O + Laminarin (n=30 repeat units, beta -1,3 glc) => 15 Laminaribiose  (extracellular space)
   Genes: WP_046579654.1

1 2 Propanediol Catabolism
1. Methylmalonate-semialdehyde dehydrogenase (propanol) (MMSAD2), EC 1.2.1.87
   CoA + NAD+ + Propanal <=> H+ + NADH + Propanoyl-CoA  (cytosol)
   Genes: WP_046574018.1

Inositol Metabolism
1. Methylmalonate-semialdehyde dehydrogenase (malonic semialdehyde) (MMSAD3), EC 1.2.1.27
   CoA + Malonate semialdehyde + NAD+ => Acetyl-CoA + CO2 + NADH  (cytosol)
   Genes: WP_046574018.1

Propanoate metabolism
1. (S)-Methylmalonate semialdehyde:NAD+ oxidoreductase (CoA-propanoylating) (MMTSAO), EC 1.2.1.27
   CoA + NAD+ + (S)-Methylmalonate semialdehyde => CO2 + NADH + Propanoyl-CoA  (cytosol)
   Genes: WP_046574018.1
2. Propionyl-CoA carboxylase (PPCOAC), EC 6.4.1.3
   ATP + Bicarbonate + Propanoyl-CoA => ADP + H+ + (S)-Methylmalonyl-CoA + Phosphate  (cytosol)
   Genes: WP_046573757.1 or (WP_046573657.1 and WP_046573757.1)

Nicotinate and nicotinamide metabolism
1. NAPRTase (NAPRT), EC 2.4.2.11
   H+ + Nicotinate + 5-Phospho-alpha-D-ribose 1-diphosphate => Nicotinate D-ribonucleotide + Diphosphate  (cytosol)
   Genes: WP_046376195.1

Other
1. Ammomnium proton dissociation (NH3c)
   H+ + Ammonia <=> Ammonium  (cytosol)
   Genes: none (spontaneous)

Biomass and maintenance functions
1. Nucleoside-triphosphatase (ATP) (NTP1), EC 3.6.4.9
   ATP + H2O => ADP + H+ + Phosphate  (cytosol)
   Genes: WP_046574079.1 or WP_046575306.1 or WP_046577761.1
2. ATP maintenance requirement (ATPM), EC 3.6.1.15, 3.6.1.3, 3.6.1.5
   ATP + H2O => ADP + H+ + Phosphate  (cytosol)
   Genes: none (spontaneous)

Nitrite metabolism
1. NTRARz
   Nitrate + Reduced thioredoxin => H2O + Nitrite + Oxidized thioredoxin  (cytosol)
   Genes: WP_046376204.1

Arabinogalactan biosynthesis
1. Rhamnosyltransferase (LPS O16 antigen biosynthesis) (O16RHAT)
   DTDP-L-rhamnose + Undecaprenyl diphospho N-acetyl-glucosamine => DTDP + H+ + Rhamanosyl-N-acetylglucosamyl-undecaprenyl diphosphate  (cytosol)
   Genes: WP_046573674.1

Gluconeogenesis
1. Pyruvate dehydrogenase (lipoamide) (PDHa), EC 1.2.4.1
   H+ + Pyruvate + Lipoamide => CO2 + S-Acetyldihydrolipoamide  (cytosol)
   Genes: WP_046577865.1
2. Pyruvate dehydrogenase (dihydrolipoamide) reversible (PDHbr), EC 2.3.1.12
   CoA + S-Acetyldihydrolipoamide <=> Acetyl-CoA + Dihydrolipoamide  (cytosol)

Homogentisate Pathway
1. L-Phenylalanine,tetrahydrobiopterin:oxygen oxidoreductase (4-hydroxylating) Phenylalanine, tyrosine and tryptophan biosynthesis EC:1.14.16.1 (PHETHPTOX)
   O2 + L-Phenylalanine + Tetrahydrobiopterin => H2O + L-Tyrosine + 6,7-Dihydrobiopterin  (cytosol)
   Genes: WP_046576689.1

Respiration
1. Polyphosphate kinase (PPK2r)
   ATP + Diphosphate => ADP + Inorganic triphosphate  (cytosol)
   Genes: WP_046574527.1 or WP_046575299.1 or WP_046578253.1
2. Polyphosphate kinase (PPKr)
   ATP + Phosphate => ADP + Diphosphate  (cytosol)
   Genes: WP_046574527.1 or WP_046578253.1

Vitamin B6 metabolism
1. Pyridoxine oxidase (PYDXNO), EC 1.4.3.5
   O2 + Pyridoxine => Hydrogen peroxide + Pyridoxal  (cytosol)
   Genes: WP_046574857.1

Pyridoxine Metabolism
1. Pyridoxal oxidase (PYDXO), EC 1.4.3.5
   2 Hydrogen peroxide + Pyridoxamine => 2 H2O + Ammonium + 0.5 O2 + Pyridoxal  (cytosol)
   Genes: WP_046574857.1

ATP-driven transport
1. Raffinose transport via ABC system (import) (RAFFabc)
   ATP [cytosol] + H2O [cytosol] + Raffinose [extracellular space] => ADP [cytosol] + H+ [cytosol] + Phosphate [cytosol] + Raffinose [cytosol]

Alternate Carbon source
1. Raffinose hydrolase (RAFHpp), EC 3.2.1.26
   H2O + Raffinose => D-Fructose + Melibiose  (periplasm)

Pentose and glucuronate interconversions
1. Ribitol transport in via proton symporter (Rbtt2)
   H+ [extracellular space] + Ribitol [extracellular space] => H+ [cytosol] + Ribitol [cytosol]
2. Ribitol dehydrogenase (RBTDG), EC 1.1.1.56
   NAD+ + Ribitol <=> H+ + NADH + D-Ribulose  (cytosol)
   Genes: WP_046573987.1

Secondary transporters
1. D sorbitol transport in via proton symport (SBTt2)
   H+ [extracellular space] + D-Sorbitol [extracellular space] => H+ [cytosol] + D-Sorbitol [cytosol]

Cofactor and Prosthetic Group Metabolism
1. Hydrogen peroxide reductase (thioredoxin) (THIORDXi), EC 1.11.1.16
   Hydrogen peroxide + Reduced thioredoxin => 2 H2O + Oxidized thioredoxin  (cytosol)
   Genes: (WP_046376147.1 and WP_046575746.1) or (WP_046376204.1 and WP_046576364.1) or (WP_046575746.1 and WP_046576618.1)

Glycine, serine, alanine, and threonine metabolism
1. L-allo-Threonine Aldolase (THRA2i), EC 4.1.2.5
   L-Allo-threonine => Acetaldehyde + Glycine  (cytosol)
   Genes: WP_046578855.1
2. Threonine aldolase (THRAi), EC 4.1.2.5
   L-Threonine => Acetaldehyde + Glycine  (cytosol)
   Genes: WP_046578855.1

Thiamine metabolism
1. Thiaminase (TMN), EC 3.5.99.2
   H2O + Thiamin => 4-Amino-5-hydroxymethyl-2-methylpyrimidine + 4-Methyl-5-(2-hydroxyethyl)-thiazole + H+  (cytosol)
   Genes: WP_046576054.1

Aromatic Compounds Degradation, B Ketoadipate pathway
1. VanillinNAD oxidoreductase (VNDH), EC 1.2.1.67
   H2O + NAD+ + Vanillin => 2 H+ + NADH + Vanillate  (cytosol)
   Genes: WP_046575689.1
2. Vanillateoxygen oxidoreductase  demethylating (VNTDM), EC 1.14.13.82
   H+ + NADH + O2 + Vanillate => Formaldehyde + H2O + NAD+ + 3,4-Dihydroxybenzoate  (cytosol)